MapMan bin: Vesicle trafficking > post-Golgi trafficking > target membrane fusion > regulation > regulatory protein (alpha-SNAP/SEC17)
Species: Citrus clementina
Database: MapMan bin assignment (PLAZA 5.0)
Identifier: 22.3.5.2.5
Parent bin: Vesicle trafficking > post-Golgi trafficking > target membrane fusion > regulation

Genes assigned to this bin (1):
- LOC18045141 (alpha-soluble NSF attachment protein 2)
